Organism: Enterococcus florum. Proteins placed by automatic annotation (unreviewed entries).

Sub-pathway: 2-oxobutanoate from L-threonine
Step 1 of 1: threonine ammonia-lyase (EC 4.3.1.19). Genes: ilvA (NRIC_23540, A0A4P5PMK3)
  L-threonine = 2-oxobutanoate + NH4(+) [RHEA:22108]

Sub-pathway: L-isoleucine from 2-oxobutanoate
Step 1 of 4: acetolactate synthase (EC 2.2.1.6). Genes: ilvB (NRIC_23510, A0A4P5P981), NRIC_10850 (A0A4P5PA08), ilvH (NRIC_23520, A0A4P5PDV8), NRIC_10840 (A0A4P5PIK3)
  2 pyruvate + H(+) = (2S)-2-acetolactate + CO2 [RHEA:25249]
Step 2 of 4: ketol-acid reductoisomerase (NADP(+)) (EC 1.1.1.86); ketol-acid reductoisomerase [NAD(P)(+)] (EC 1.1.1.383). Genes: ilvC (NRIC_23530, A0A4P5PFP0)
  (2R)-2,3-dihydroxy-3-methylbutanoate + NADP(+) = (2S)-2-acetolactate + NADPH + H(+) [RHEA:22068]
  (2R,3R)-2,3-dihydroxy-3-methylpentanoate + NADP(+) = (S)-2-ethyl-2-hydroxy-3-oxobutanoate + NADPH + H(+) [RHEA:13493]
Step 3 of 4: dihydroxy-acid dehydratase (EC 4.2.1.9). Genes: ilvD (NRIC_23500, A0A4V0WPN3)
  (2R,3R)-2,3-dihydroxy-3-methylpentanoate = (S)-3-methyl-2-oxopentanoate + H2O [RHEA:27694]
  (2R)-2,3-dihydroxy-3-methylbutanoate = 3-methyl-2-oxobutanoate + H2O [RHEA:24809]
Step 4 of 4: branched-chain-amino-acid transaminase (EC 2.6.1.42). Genes: NRIC_15310 (A0A4P5P774)
  L-valine + 2-oxoglutarate = 3-methyl-2-oxobutanoate + L-glutamate [RHEA:24813]
  L-leucine + 2-oxoglutarate = 4-methyl-2-oxopentanoate + L-glutamate [RHEA:18321]
  L-isoleucine + 2-oxoglutarate = (S)-3-methyl-2-oxopentanoate + L-glutamate [RHEA:24801]

Pathway: L-isoleucine biosynthesis (amino-acid biosynthesis) in Enterococcus florum.
